# Pinene, camphor and geraniol degradation - Mycolicibacterium celeriflavum
KEGG pathway mcee00907
Organism: Mycolicibacterium celeriflavum (Prokaryotes > Bacteria > Actinomycetota > Mycolicibacterium)
Derived from the reference map by orthology, which does not show that the pathway is active here.
Only part of this genome's gene assignments is listed here.
Class: Metabolism > Metabolism of terpenoids and polyketides

[Reactions]
  3-Hydroxy-3-(4-methylpent-3-en-1-yl)glutaryl-CoA => 7-Methyl-3-oxo-6-octenoyl-CoA. 3-Hydroxy-3-(4-methylpent-3-en-1-yl)glutaryl-CoA <=> 7-Methyl-3-oxo-6-octenoyl-CoA + Acetate (R08090, EC 4.1.3.4). Catalysed by hydroxymethylglutaryl-CoA lyase: MCEL_19090.
  7-Methyl-3-oxo-6-octenoyl-CoA => 5-Methylhex-4-enoyl-CoA. 7-Methyl-3-oxo-6-octenoyl-CoA + CoA <=> 5-Methylhex-4-enoyl-CoA + Acetyl-CoA (R08091, EC 2.3.1.16). Catalysed by acetyl-CoA acyltransferase: MCEL_12100, fadA6 (MCEL_37970), fadA5 (MCEL_38090), ltp1 (MCEL_43510), MCEL_44560, MCEL_47990.
  (2E)-5-Methylhexa-2,4-dienoyl-CoA => 3-Hydroxy-5-methylhex-4-enoyl-CoA. (2E)-5-Methylhexa-2,4-dienoyl-CoA + H2O <=> 3-Hydroxy-5-methylhex-4-enoyl-CoA (R08093, EC 4.2.1.17). Catalysed by enoyl-CoA hydratase: MCEL_01280, MCEL_11030, echA17 (MCEL_17000), MCEL_43600; 3-hydroxyacyl-CoA dehydrogenase / enoyl-CoA hydratase / 3-hydroxybutyryl-CoA epimerase: MCEL_40180.
  3-Hydroxy-5-methylhex-4-enoyl-CoA => 5-Methyl-3-oxo-4-hexenoyl-CoA. 3-Hydroxy-5-methylhex-4-enoyl-CoA + NAD+ <=> 5-Methyl-3-oxo-4-hexenoyl-CoA + NADH + H+ (R08094, EC 1.1.1.35). Catalysed by 3-hydroxyacyl-CoA dehydrogenase / enoyl-CoA hydratase / 3-hydroxybutyryl-CoA epimerase: MCEL_40180.
  5-Methyl-3-oxo-4-hexenoyl-CoA => 3-Methylcrotonyl-CoA. 5-Methyl-3-oxo-4-hexenoyl-CoA + CoA <=> 3-Methylcrotonyl-CoA + Acetyl-CoA (R08095, EC 2.3.1.16). Catalysed by acetyl-CoA acyltransferase: MCEL_12100, fadA6, fadA5, ltp1, MCEL_44560, MCEL_47990.
  cis-2-Methyl-5-isopropylhexa-2,5-dienoyl-CoA => 3-Hydroxy-2,6-dimethyl-5-methylene-heptanoyl-CoA. cis-2-Methyl-5-isopropylhexa-2,5-dienoyl-CoA + H2O <=> 3-Hydroxy-2,6-dimethyl-5-methylene-heptanoyl-CoA (R06411, EC 4.2.1.17). Catalysed by enoyl-CoA hydratase: MCEL_01280, MCEL_11030, echA17, MCEL_43600; 3-hydroxyacyl-CoA dehydrogenase / enoyl-CoA hydratase / 3-hydroxybutyryl-CoA epimerase: MCEL_40180.
  trans-2-Methyl-5-isopropylhexa-2,5-dienoyl-CoA => 3-Hydroxy-2,6-dimethyl-5-methylene-heptanoyl-CoA. trans-2-Methyl-5-isopropylhexa-2,5-dienoyl-CoA + H2O <=> 3-Hydroxy-2,6-dimethyl-5-methylene-heptanoyl-CoA (R06412, EC 4.2.1.17). Catalysed by enoyl-CoA hydratase: MCEL_01280, MCEL_11030, echA17, MCEL_43600; 3-hydroxyacyl-CoA dehydrogenase / enoyl-CoA hydratase / 3-hydroxybutyryl-CoA epimerase: MCEL_40180.
